L-cysteine biosynthesis in Tribolium castaneum

Class: Amino-acid biosynthesis. Proteins placed by automatic annotation (unreviewed entries).

Sub-pathway: L-cysteine from L-homocysteine and L-serine
Step 1 of 2: cystathionine beta-synthase (EC 4.2.1.22). Genes: AUGUSTUS-3.0.2_33633 (TcasGA2_TC033633, A0A139WFK9)
  L-homocysteine + L-serine = L,L-cystathionine + H2O [RHEA:10112]

Not placed at a step:
Other members. Genes: AUGUSTUS-3.0.2_12563 (TcasGA2_TC012563, D6X383)
